AGORA2 Clostridium citroniae WAL 17108: Inositol phosphate metabolism
Organism: Clostridium citroniae WAL 17108
5 reactions and 4 genes.

- ATP + 2-deoxy-5-keto-D-gluconic acid -> ADP + 6-phosphonato-5-dehydro-2-deoxy-D-gluconate(3-) + proton in the cytosol. 2-Deoxy-5-Keto-D-gluconate kinase (EC 2.7.1.92), encoded by unknown gene and (g.27477.CDS.3234 or g.27477.CDS.4731).
- Water + 1D-myo-inositol 1-phosphate(2-) -> myo-inositol + hydrogenphosphate in the cytosol. Myo-Inositol 1-Phosphatase (EC 3.1.3.25), encoded by g.27477.CDS.5820.
- myo-inositol + Nicotinamide adenine dinucleotide -> 2-Inosose + proton + Nicotinamide adenine dinucleotide - reduced in the cytosol. inositol 2 dehydrogenase (EC 1.1.1.18), encoded by g.27477.CDS.2416.
- Water + 1D-myo-inositol 3-phosphate(2-) -> myo-inositol + hydrogenphosphate in the cytosol. Myo-Inositol 3-Phosphatase (EC 3.1.3.25), encoded by g.27477.CDS.5820.
- Water + 1D-myo-inositol 4-phosphate(2-) -> myo-inositol + hydrogenphosphate in the cytosol. Myo-Inositol 4-Phosphatase (EC 3.1.3.25), encoded by g.27477.CDS.5820.

Genes: g.27477.CDS.3234, g.27477.CDS.4731, g.27477.CDS.2416, g.27477.CDS.5820